Other types of O-glycan biosynthesis - Streptomyces peucetius subsp. caesius
KEGG pathway speu00514
Organism: Streptomyces peucetius subsp. caesius (Prokaryotes > Bacteria > Actinomycetota > Streptomyces)
Genes are placed on KEGG's reference pathway by orthology. The organism may not use every step.
Class: Metabolism > Glycan biosynthesis and metabolism

O-linked glycosylation is the attachment of monosaccharides to the hydroxyl groups of amino acids, mostly serine and threonine, and is found in eukaryotes, archaea and bacteria. O-glycans exhibit diverse types of modifications where the innermost monosaccharide is N-acetylgalactosamine (map00512), mannose in mammals (map00515), and others (this map) including N-acetylglucosamine, fucose, glucose, galactose, mannose in yeast and arabinose in plants.

## Reactions
* Dolichyl phosphate D-mannose + [Protein]-L-serine <=> Dolichyl phosphate + G13027 (R07620, EC 2.4.1.109). Catalysed by dolichyl-phosphate-mannose-protein mannosyltransferase: CGZ69_14535.
